Peptidoglycan biosynthesis in Affinibrenneria salicis

Class: Cell wall biogenesis. Proteins placed by automatic annotation (unreviewed entries).

Member: D-alanine--D-alanine ligase (EC 6.3.2.4). Genes: ddlA (FJU30_15530, A0A5J5FXT8), ddl (FJU30_00950, A0A5J5G817)
  2 D-alanine + ATP = D-alanyl-D-alanine + ADP + phosphate + H(+) [RHEA:11224]
Member: UDP-N-acetylmuramate dehydrogenase (EC 1.3.1.98). Genes: murB (FJU30_26540, A0A5J5FQV6)
  UDP-N-acetyl-alpha-D-muramate + NADP(+) = UDP-N-acetyl-3-O-(1-carboxyvinyl)-alpha-D-glucosamine + NADPH + H(+) [RHEA:12248]
Member: glutamate racemase (EC 5.1.1.3). Genes: murI (FJU30_16575, A0A5J5FXF8)
  L-glutamate = D-glutamate [RHEA:12813]
Member: UDP-N-acetylmuramoyl-L-alanine--D-glutamate ligase (EC 6.3.2.9). Genes: murD (FJU30_00970, A0A5J5G7F1)
  UDP-N-acetyl-alpha-D-muramoyl-L-alanine + D-glutamate + ATP = UDP-N-acetyl-alpha-D-muramoyl-L-alanyl-D-glutamate + ADP + phosphate + H(+) [RHEA:16429]
Member: UDP-N-acetylglucosamine 1-carboxyvinyltransferase (EC 2.5.1.7). Genes: murA (FJU30_12905, A0A5J5FZ10)
  phosphoenolpyruvate + UDP-N-acetyl-alpha-D-glucosamine = UDP-N-acetyl-3-O-(1-carboxyvinyl)-alpha-D-glucosamine + phosphate [RHEA:18681]
Member: UDP-N-acetylmuramate--L-alanine ligase (EC 6.3.2.8). Genes: murC (FJU30_00955, A0A5J5G5M6)
  UDP-N-acetyl-alpha-D-muramate + L-alanine + ATP = UDP-N-acetyl-alpha-D-muramoyl-L-alanine + ADP + phosphate + H(+) [RHEA:23372]
Member: UDP-N-acetylmuramoyl-L-alanyl-D-glutamate--2,6-diaminopimelate ligase (EC 6.3.2.13). Genes: murE (FJU30_00985, A0A5J5G5W9)
  UDP-N-acetyl-alpha-D-muramoyl-L-alanyl-D-glutamate + meso-2,6-diaminopimelate + ATP = UDP-N-acetyl-alpha-D-muramoyl-L-alanyl-gamma-D-glutamyl-meso-2,6-diaminopimelate + ADP + phosphate + H(+) [RHEA:23676]
Member: peptidoglycan glycosyltransferase (EC 2.4.99.28). Genes: mrcB (FJU30_24220, A0A5J5FRE0), pbpC (FJU30_23540, A0A5J5FSN6), mrcA (FJU30_21520, A0A5J5FT13), mtgA (FJU30_12985, A0A5J5FYS1), pbpC (FJU30_15040, A0A5J5FYW4), mrdB (FJU30_11730, A0A5J5G0R2), ftsW (FJU30_00965, A0A5J5G717)
  [GlcNAc-(1->4)-Mur2Ac(oyl-L-Ala-gamma-D-Glu-L-Lys-D-Ala-D-Ala)](n)-di-trans,octa-cis-undecaprenyl diphosphate + beta-D-GlcNAc-(1->4)-Mur2Ac(oyl-L-Ala-gamma-D-Glu-L-Lys-D-Ala-D-Ala)-di-trans,octa-cis-undecaprenyl diphosphate = [GlcNAc-(1->4)-Mur2Ac(oyl-L-Ala-gamma-D-Glu-L-Lys-D-Ala-D-Ala)](n+1)-di-trans,octa-cis-undecaprenyl diphosphate + di-trans,octa-cis-undecaprenyl diphosphate + H(+) [RHEA:23708]
Member: UDP-N-acetylmuramoyl-tripeptide--D-alanyl-D-alanine ligase (EC 6.3.2.10). Genes: murF (FJU30_00980, A0A5J5G7J0)
  D-alanyl-D-alanine + UDP-N-acetyl-alpha-D-muramoyl-L-alanyl-gamma-D-glutamyl-meso-2,6-diaminopimelate + ATP = UDP-N-acetyl-alpha-D-muramoyl-L-alanyl-gamma-D-glutamyl-meso-2,6-diaminopimeloyl-D-alanyl-D-alanine + ADP + phosphate + H(+) [RHEA:28374]
Member: phospho-N-acetylmuramoyl-pentapeptide-transferase (EC 2.7.8.13). Genes: mraY (FJU30_00975, A0A5J5G6E0)
  UDP-N-acetyl-alpha-D-muramoyl-L-alanyl-gamma-D-glutamyl-meso-2,6-diaminopimeloyl-D-alanyl-D-alanine + di-trans,octa-cis-undecaprenyl phosphate = di-trans,octa-cis-undecaprenyl diphospho-N-acetyl-alpha-D-muramoyl-L-alanyl-D-glutamyl-meso-2,6-diaminopimeloyl-D-alanyl-D-alanine + UMP [RHEA:28386]
Member: undecaprenyldiphospho-muramoylpentapeptide beta-N-acetylglucosaminyltransferase (EC 2.4.1.227). Genes: murG (FJU30_00960, A0A5J5G647)
  di-trans,octa-cis-undecaprenyl diphospho-N-acetyl-alpha-D-muramoyl-L-alanyl-D-glutamyl-meso-2,6-diaminopimeloyl-D-alanyl-D-alanine + UDP-N-acetyl-alpha-D-glucosamine = di-trans,octa-cis-undecaprenyl diphospho-[N-acetyl-alpha-D-glucosaminyl-(1->4)]-N-acetyl-alpha-D-muramoyl-L-alanyl-D-glutamyl-meso-2,6-diaminopimeloyl-D-alanyl-D-alanine + UDP + H(+) [RHEA:31227]
Other members. Genes: FJU30_23725 (A0A5J5FRF3), mrdA (FJU30_11725, A0A5J5G051), dacA (FJU30_11740, A0A5J5G0H5), FJU30_10365 (A0A5J5G1T4), ldtD (FJU30_07755, A0A5J5G2L1), FJU30_07280 (A0A5J5G2Q7), FJU30_08380 (A0A5J5G2W9), murJ (FJU30_05070, A0A5J5G5H1), FJU30_00170 (A0A5J5G7I5), ftsI (FJU30_00990, A0A5J5G912)
